Propanoate metabolism in Thioclava indica DT23 4
Subsystem of EMBL GEMs Thioclava indica DT23 4, a genome-scale metabolic model of Thioclava indica DT23 4. It holds 3 reactions and 3 genes.
The model file names no subsystems; reactions are grouped by the subsystem or pathway that their identifiers have in BiGG, VMH, KEGG or MetaCyc, so a group may be only a fragment of its pathway.

1. Acetyl-CoA synthase (propionate) (ACS2), EC 6.2.1.17
   ATP + Coenzyme A + Propionate (n-C3:0) => AMP + Propanoyl-CoA + Diphosphate  (cytosol)
   Genes: WP_038128675.1 or WP_038131912.1

2. Propionyl-CoA carboxylase (PPCOAC), EC 6.4.1.3
   ATP + Bicarbonate + Propanoyl-CoA => ADP + H+ + (S)-Methylmalonyl-CoA + Phosphate  (cytosol)
   Genes: WP_038127582.1

3. (S)-Methylmalonate semialdehyde:NAD+ oxidoreductase (CoA-propanoylating) (MMTSAO), EC 1.2.1.27
   Coenzyme A + Nicotinamide adenine dinucleotide + (S)-Methylmalonate semialdehyde => CO2 + Nicotinamide adenine dinucleotide - reduced + Propanoyl-CoA  (cytosol)

Genes: WP_038128675.1, WP_038131912.1, WP_038127582.1